Mitotic Prometaphase

Organism: Canis familiaris
Source: Reactome R-CFA-68877; GO: mitotic prometaphase (GO:0000236)

Inferred computationally, by protein orthology, from the curated human pathway; names of forms and residue numbers follow that pathway's proteins.

Parent pathway: M Phase
Contains the pathways:
- Recruitment of NuMA to mitotic centrosomes
- Resolution of Sister Chromatid Cohesion
- Condensation of Prometaphase Chromosomes
- EML4 and NUDC in mitotic spindle formation

Steps:

Step 1. Kinetochore capture of astral microtubules
Inputs: 15 Microtubule + Kinetochore
Outputs: Microtubule-bound kinetochore
Location: cytosol
Where:
  Microtubule = complex of 13 Microtubule protofilament
  Kinetochore = complex of CLASP1, Homologues of MAPRE1, XPO1, SGO1, SKA1, PLK1, BUB1, CENPE, CLASP2, SKA2, NUDC, KIF2C, RCC2, CENPF, CCAN network, Dynein complex, NDE1, NDEL1, INCENP, TAOK1, SPDL1, CKAP5, KMN network, MAD1L1, PAFAH1B1, RANBP2, KIF2B, AHCTF1, RZZ complex, Chromosome passenger complex, Ghost homologue of B9D2, CENPA, PP2A, Mitotic checkpoint complex, Ghost homologue of KIF2A, CHADL, A0A8I3Q4U6, KIF18A, CLIP1, Nup107-160 complex, SGO2, CDC20, ERCC6L, PPP1CC
  Homologues of MAPRE1 = any of A0A8I3MHE3, MAPRE1
  CCAN network = complex of CENPL, CENPN, CENPT, CENP-(H,I, K) complex, CENPS, CENPM, CENPC, CENP-O complex
  CENP-(H,I, K) complex = complex of CENPK, CENPH, CENPI
  CENP-O complex = complex of ITGB3BP, CENPP, CENPU, CENPO, CENPQ
  Dynein complex = complex of DHC dimer, 2 DICs, 2 DLIs, 2 DLCs
  DHC dimer = complex of 2 DYNC1H1
  DICs = any of DYNC1I1, DYNC1I2
  DLIs = any of DYNC1LI2, DYNC1LI1
  DLCs = any of DYNLL1, DYNLL2
  KMN network = complex of Mis12 complex, KNL1:ZWINT, NDC80 complex
  Mis12 complex = complex of Ghost homologue of PMF1, NSL1, DSN1, MIS12
  KNL1:ZWINT = complex of KNL1, ZWINT
  NDC80 complex = complex of SPC24, SPC25, NDC80, NUF2
  RZZ complex = complex of KNTC1, ZW10, ZWILCH
  Chromosome passenger complex = complex of AFMID, CDCA8, INCENP, AURKB
  PP2A = complex of PP2A-catalytic subunit C, PP2A regulatory subunit B56, PP2A-subunit A
  PP2A-catalytic subunit C = any of PPP2CA, PPP2CB
  PP2A regulatory subunit B56 = any of PPP2R5A, PPP2R5B, PPP2R5D, PPP2R5C, PPP2R5E
  PP2A-subunit A = any of PPP2R1A, PPP2R1B
  Mitotic checkpoint complex = complex of BUB3, MAD2L1, CDC20, BUB1B
  Nup107-160 complex = complex of NUP37, NUP85, NUP43, NUP107, Ghost homologue of SEH1L-1, NUP160, SEC13, NUP98-5, NUP133
  Microtubule-bound kinetochore = complex of 15 Microtubule, Kinetochore
PMID: 16622420, 17129783, 11553716, 18097444, 17030981, 16622419
Leads on, in another pathway, to: Kinetochore assembly (in Resolution of Sister Chromatid Cohesion); EML4 recruits NUDC to mitotic spindle (in EML4 and NUDC in mitotic spindle formation)

Genes (sub-pathways included) (180): A0A8I3MHE3, A0A8I3NMS6, A0A8I3Q4U6, A0A8I3RQM8, A0A8I3S0P8, ACTR1A, AFMID, AHCTF1, AKAP9, ALMS1, AURKB, BUB1, BUB1B, BUB3, CCNB1, CCNB2, CCP110, CDC20, CDCA5, CDCA8, CDK1, CDK5RAP2, CENPA, CENPC, CENPE, CENPF, CENPH, CENPI, CENPJ, CENPK, CENPL, CENPM, CENPN, CENPO, CENPP, CENPQ, CENPS, CENPT, CENPU, CEP131, CEP135, CEP152, CEP164, CEP250, CEP290, CEP41, CEP43, CEP57, CEP63, CEP70, CEP72, CEP76, CEP78, CETN2, CHADL, CKAP5, CLASP1, CLASP2, CLIP1, CNTRL, CSNK1D, CSNK2A1, CSNK2A2, CSNK2B, DCTN1, DCTN3, DSN1, DYNC1H1, DYNC1I1, DYNC1I2, DYNC1LI1, DYNC1LI2, DYNLL1, DYNLL2, EML4, ERCC6L, FIRRM, HAUS1, HAUS2, HAUS5, HAUS6, HAUS7, HAUS8, HDAC8, HSP90AA1, INCENP, ITGB3BP, KIF18A, KIF2B, KIF2C, KNL1, KNTC1, LOC100856176, LOC119877429, LOC119877704, MAD1L1, MAD2L1, MAPRE1, MIS12, MZT1, MZT2B, NCAPD2, NCAPG, NCAPH, NDC80, NDE1, NDEL1, NEDD1, NEK2, NEK6, NEK7, NEK9, NINL, NME7, NSL1, NUDC, NUF2, NUMA1, NUP107, NUP133, NUP160, NUP37, NUP43, NUP85, NUP98, ODF2, OFD1, PAFAH1B1, PCM1, PCNT, PDS5A, PDS5B, PLK1, PLK4, PPP1CC, PPP2CA, PPP2CB, PPP2R1A, PPP2R1B, PPP2R5A, PPP2R5B, PPP2R5C, PPP2R5D, PPP2R5E, PRKAR2B, RAD21, RANBP2, RCC2, SDCCAG8, SEC13, SEH1L, SFI1, SGO1, SGO2, SKA1, SKA2, SMC1A, SMC2, SMC4, SPC24, SPC25, SPDL1, SSNA1, STAG1, STAG2, TAOK1, TUBA4A, TUBB, TUBB4A, TUBG1, TUBGCP3, TUBGCP4, TUBGCP5, TUBGCP6, WAPL, XPO1, YWHAE, ZW10, ZWILCH, ZWINT